Cohesin Loading onto Chromatin

Organism: Sus scrofa
Source: Reactome R-SSC-2470946

Inferred computationally, by protein orthology, from the curated human pathway; names of forms and residue numbers follow that pathway's proteins.

References, PMID: 22901742, 17112726, 17221863, 16604071, 19696148, 15146185, 17113138, 20358602, 16682347, 17273969

Parent pathway: cell division

Steps in order:

1. Cohesin binds PDS5 and WAPAL
Equation: WAPL + PDS5 + Cohesin Complex -> Cohesin:PDS5:WAPAL
Takes place in: nucleoplasm
Where:
  PDS5 = any of PDS5A, PDS5B
  Cohesin Complex = complex of SMC3, STAG2, STAG1, SMC1A, RAD21
  Cohesin:PDS5:WAPAL = complex of WAPL, PDS5, Cohesin Complex
References, PMID: 17112726, 19696148, 17113138
Followed by: step 2

2. Cohesin binding to decondensed chromatin is facilitated by NIPBL:MAU2
Equation: Chromatin [chromosome] + 2 NIPBL:MAU2 [nucleoplasm] + 2 Cohesin:PDS5:WAPAL [nucleoplasm] -> Cohesin:PDS5:WAPAL:NIPBL:MAU2:Chromatin [nucleoplasm]
Where:
  Chromatin = any of Sister Centromere, Sister Chromatid
  NIPBL:MAU2 = complex of MAU2, NIPBL
  Cohesin:PDS5:WAPAL:NIPBL:MAU2:Chromatin = any of Cohesin:PDS5:WAPAL:NIPBL:MAU2:Centromere, Cohesin:PDS5:WAPAL:NIPBL:MAU2:Chromosomal Arm
  Cohesin:PDS5:WAPAL:NIPBL:MAU2:Centromere = complex of Sister Centromere, NIPBL:MAU2, Cohesin:PDS5:WAPAL
  Cohesin:PDS5:WAPAL:NIPBL:MAU2:Chromosomal Arm = complex of Sister Chromatid, NIPBL:MAU2, Cohesin:PDS5:WAPAL
References, PMID: 17113138, 16682347
Leads on, in another pathway, to: Acetylation of SMC3 subunit of chromosomal arm associated cohesin by ESCO1 or ESCO2 (in Establishment of Sister Chromatid Cohesion)

Genes (10): MAU2, NIPBL, PDS5A, PDS5B, RAD21, SMC1A, SMC3, STAG1, STAG2, WAPL